MapMan bin: Cellular respiration > oxidative phosphorylation > alternative NAD(P)H dehydrogenase activities > mitochondrial uncoupling protein (PUMP)
Species: Tarenaya hassleriana
Database: MapMan bin assignment (PLAZA 5.0)
Identifier: 2.4.2.3
Parent bin: Cellular respiration > oxidative phosphorylation > alternative NAD(P)H dehydrogenase activities

Genes assigned to this bin (3):
- THA.LOC104805744
- THA.LOC104814900
- THA.LOC104799409
